One subsystem of EMBL GEMs Flavobacterium urocaniciphilum DSM 27078, a genome-scale metabolic model of Flavobacterium urocaniciphilum DSM 27078: 23 reactions and 22 genes.
The model file names no subsystems; reactions are grouped by the subsystem or pathway that their identifiers have in BiGG, VMH, KEGG or MetaCyc, so a group may be only a fragment of its pathway.

reaction | equation | compartment | EC | gene rule | PMID
Adenylosuccinate synthase | L-Aspartate + GTP + IMP -> N6-(1,2-Dicarboxyethyl)-AMP + GDP + 2 H+ + Phosphate | cytosol | 6.3.4.4 | WP_091464398.1 | -
Adenylsuccinate lyase | N6-(1,2-Dicarboxyethyl)-AMP <-> AMP + Fumarate | cytosol | 4.3.2.2 | WP_091470231.1 | -
Adenylosuccinate lyase | (S)-2-[5-Amino-1-(5-phospho-D-ribosyl)imidazole-4-carboxamido]succinate <-> 5-Amino-1-(5-Phospho-D-ribosyl)imidazole-4-carboxamide + Fumarate | cytosol | 4.3.2.2 | WP_091470231.1 | -
Phosphoribosylaminoimidazolecarboxamide formyltransferase | 10-Formyltetrahydrofolate + 5-Amino-1-(5-Phospho-D-ribosyl)imidazole-4-carboxamide <-> 5-Formamido-1-(5-phospho-D-ribosyl)imidazole-4-carboxamide + 5,6,7,8-Tetrahydrofolate | cytosol | 2.1.2.3 | WP_091467913.1 | -
IMP cyclohydrolase | H2O + IMP <-> 5-Formamido-1-(5-phospho-D-ribosyl)imidazole-4-carboxamide | cytosol | 3.5.4.10 | WP_091467913.1 | -
Phosphoribosylglycinamide formyltransferase | 10-Formyltetrahydrofolate + N1-(5-Phospho-D-ribosyl)glycinamide <-> N2-Formyl-N1-(5-phospho-D-ribosyl)glycinamide + H+ + 5,6,7,8-Tetrahydrofolate | cytosol | 2.1.2.2 | WP_091466012.1 or WP_091467008.1 | -
Phosphoribosylformylglycinamidine synthase | ATP + N2-Formyl-N1-(5-phospho-D-ribosyl)glycinamide + L-Glutamine + H2O -> ADP + 2-(Formamido)-N1-(5-phospho-D-ribosyl)acetamidine + L-Glutamate + H+ + Phosphate | cytosol | 6.3.5.3 | WP_091468913.1 | -
Phosphoribosylaminoimidazole synthase | ATP + 2-(Formamido)-N1-(5-phospho-D-ribosyl)acetamidine -> ADP + 5-amino-1-(5-phospho-D-ribosyl)imidazole + 2 H+ + Phosphate | cytosol | 6.3.3.1 | WP_091464618.1 or WP_091467492.1 | -
Aspartate carbamoyltransferase | L-Aspartate + Carbamoyl phosphate -> N-Carbamoyl-L-aspartate + H+ + Phosphate | cytosol | 2.1.3.2 | WP_091465234.1 | -
Dihydroorotase | (S)-Dihydroorotate + H2O <-> N-Carbamoyl-L-aspartate + H+ | cytosol | 3.5.2.3 | WP_091464415.1 or WP_091466914.1 or WP_091469163.1 | -
CTP synthase (glutamine) | ATP + L-Glutamine + H2O + UTP -> ADP + CTP + L-Glutamate + 2 H+ + Phosphate | cytosol | 6.3.4.2 | WP_091464630.1 | -
Dihydoorotic acid dehydrogenase (quinone8) | (S)-Dihydroorotate + Ubiquinone-8 -> Orotate + Ubiquinol-8 | cytosol | - | WP_091470255.1 | -
Orotate phosphoribosyltransferase | Orotidine 5'-phosphate + Diphosphate <-> Orotate + 5-Phospho-alpha-D-ribose 1-diphosphate | cytosol | 2.4.2.10 | WP_091465197.1 | -
Glutamine phosphoribosyldiphosphate amidotransferase | L-Glutamine + H2O + 5-Phospho-alpha-D-ribose 1-diphosphate -> L-Glutamate + Diphosphate + 5-Phospho-beta-D-ribosylamine | cytosol | 2.4.2.14 | WP_091466987.1 | -
Phosphoribosylglycinamide synthase | ATP + Glycine + 5-Phospho-beta-D-ribosylamine <-> ADP + N1-(5-Phospho-D-ribosyl)glycinamide + H+ + Phosphate | cytosol | 6.3.4.13 | WP_091467492.1 | -
GAR transformylase-T | ATP + Formate + N1-(5-Phospho-D-ribosyl)glycinamide -> ADP + N2-Formyl-N1-(5-phospho-D-ribosyl)glycinamide + H+ + Phosphate | cytosol | 2.1.2.- | WP_091466012.1 | -
Dihydroorotic acid (menaquinone-8) | (S)-Dihydroorotate + Menaquinone 8 -> Menaquinol 8 + Orotate | cytosol | - | WP_091470255.1 | -
IMP dehydrogenase | H2O + IMP + NAD+ -> H+ + NADH + Xanthosine 5'-phosphate | cytosol | 1.1.1.205 | WP_091465110.1 or WP_091470227.1 | -
GMP synthase | ATP + Ammonium + Xanthosine 5'-phosphate -> AMP + GMP + 2 H+ + Diphosphate | cytosol | 6.3.5.2 | WP_091465579.1 | -
Guanylate kinase  GMPdATP | DATP + GMP <-> DADP + GDP | cytosol | 2.7.4.8 | WP_091469026.1 | -
GMP synthase | ATP + L-Glutamine + H2O + Xanthosine 5'-phosphate -> AMP + L-Glutamate + GMP + 2 H+ + Diphosphate | cytosol | 6.3.5.2 | WP_091465579.1 | -
Orotidine-5'-phosphate decarboxylase | H+ + Orotidine 5'-phosphate -> CO2 + UMP | cytosol | 4.1.1.23 | WP_091464573.1 | -
Phosphoribosylaminoimidazolesuccinocarboxamide synthase | 5-amino-1-(5-phospho-D-ribosyl)imidazole-4-carboxylate + L-Aspartate + ATP -> (S)-2-[5-Amino-1-(5-phospho-D-ribosyl)imidazole-4-carboxamido]succinate + ADP + H+ + Phosphate | cytosol | 6.3.2.6 | WP_091468335.1 | -

Subsystem: Purine and Pyrimidine Biosynthesis